Chromatin organisation > chromatin structure > DNA bending
Trifolium pratense, MapMan bin assignment (PLAZA 5.0)

Identifier: 12.1.3
Parent bin: Chromatin organisation > chromatin structure
Child terms with annotated genes: Chromatin organisation > chromatin structure > DNA bending > architectural protein (HMG-B) (11)

Chromatin organisation > chromatin structure > DNA bending > architectural protein (HMG-B) (11):
- TPR.G33876
- TPR.G10416
- TPR.G13722
- TPR.G16692
- TPR.G4879
- TPR.G3381
- TPR.G38136
- TPR.G4017
- TPR.G15603
- TPR.G38242
- TPR.G8143
